CTP biosynthesis via de novo pathway in Deinococcus peraridilitoris DSM 19664

Class: Pyrimidine metabolism. Proteins placed by automatic annotation (unreviewed entries).

Sub-pathway: UDP from UMP (UMPK route)
Step 1 of 1: UMP kinase (EC 2.7.4.22). Genes: pyrH (Deipe_3428, L0A4S6)
  UMP + ATP = UDP + ADP [RHEA:24400]

Sub-pathway: CTP from UDP
Step 2 of 2: CTP synthase (glutamine hydrolyzing) (EC 6.3.4.2). Genes: pyrG (Deipe_3423, L0A4S1)
  UTP + L-glutamine + ATP + H2O = CTP + L-glutamate + ADP + phosphate + 2 H(+) [RHEA:26426]
  UTP + NH4(+) + ATP = CTP + ADP + phosphate + 2 H(+) [RHEA:16597]
  L-glutamine + H2O = L-glutamate + NH4(+) [RHEA:15889]
